Organism: Spirodela polyrhiza
Source: MapMan bin assignment (PLAZA 5.0)

Genes assigned to this bin (1):
- Spipo20G0012100

MapMan bin: Photosynthesis > photophosphorylation > photosystem I > assembly and maintenance > assembly factor (PSA2)
Identifier: 1.1.4.3.7
Parent bin: Photosynthesis > photophosphorylation > photosystem I > assembly and maintenance
